Organism: Daucus carota
Source: MapMan bin assignment (PLAZA 5.0)

Genes assigned to this bin (1):
- DCAR_001437

MapMan bin: RNA processing > RNA surveillance > exosome complex > associated co-factor activities > regulatory cofactor (RST1)
Identifier: 16.4.1.2.7
Parent bin: RNA processing > RNA surveillance > exosome complex > associated co-factor activities
